A KEGG organism pathway
Organism: Paenibacillus elgii (Prokaryotes > Bacteria > Bacilli > Paenibacillus)
Derived from the reference map by orthology, which does not show that the pathway is active here.
Only part of this genome's gene assignments is listed here.

## Reactions
- L-Tryptophan => L-Formylkynurenine. L-Tryptophan + Oxygen <=> L-Formylkynurenine (R00678, EC 1.13.11.11). Catalysed by tryptophan 2,3-dioxygenase: kynA (ACJ7K1_10270).
- L-Formylkynurenine => L-Kynurenine. L-Formylkynurenine + H2O <=> Formate + L-Kynurenine (R01959, EC 3.5.1.9). Catalysed by arylformamidase: kynB (ACJ7K1_10275).
- 3-Hydroxy-L-kynurenine => 3-Hydroxyanthranilate. 3-Hydroxy-L-kynurenine + H2O <=> 3-Hydroxyanthranilate + L-Alanine (R02668, EC 3.7.1.3). Catalysed by kynureninase: kynU (ACJ7K1_10260).
- 3-Hydroxyanthranilate => Cinnavalininate. 2 3-Hydroxyanthranilate + 4 Oxygen <=> Cinnavalininate + 2 Superoxide + 2 Hydrogen peroxide + 2 H+ (R02670, EC 1.11.1.6). Catalysed by catalase: ACJ7K1_25785.
- L-Formylkynurenine => Formylanthranilate. L-Formylkynurenine + H2O <=> Formylanthranilate + L-Alanine (R03936, EC 3.7.1.3). Catalysed by kynureninase: kynU.
- Formylanthranilate => Anthranilate. Formylanthranilate + H2O <=> Formate + Anthranilate (R00988, EC 3.5.1.9). Catalysed by arylformamidase: kynB.
- L-Kynurenine => Anthranilate. L-Kynurenine + H2O <=> Anthranilate + L-Alanine (R00987, EC 3.7.1.3). Catalysed by kynureninase: kynU.
- 2-Oxoadipate => Glutaryl-CoA. 2-Oxoadipate + CoA + NAD+ <=> Glutaryl-CoA + CO2 + NADH + H+ (R01933, EC 1.2.1.-). Catalysed by dihydrolipoyl dehydrogenase: lpdA (ACJ7K1_01415), lpdA (ACJ7K1_12040), lpdA (ACJ7K1_22235).
- Acetoacetyl-CoA => Acetyl-CoA. 2 Acetyl-CoA <=> CoA + Acetoacetyl-CoA (R00238, EC 2.3.1.9). Catalysed by acetyl-CoA C-acetyltransferase: ACJ7K1_27320.
- 5-Hydroxy-N-formylkynurenine => 5-Hydroxykynurenine. 5-Hydroxy-N-formylkynurenine + H2O <=> 5-Hydroxykynurenine + Formate (R04911, EC 3.5.1.9). Catalysed by arylformamidase: kynB.

The pathway described above: Tryptophan metabolism - Paenibacillus elgii
KEGG pathway pelg00380
Class: Metabolism > Amino acid metabolism
